Organism: Brassica oleracea
Source: MapMan bin assignment (PLAZA 5.0)

Subgroup 1 (4):
BolC2t07037H, BolC3t13629H, BolC9t54135H, BolC9t58450H

MapMan bin: Protein modification > lipidation > Cys-linked S-acylation
Identifier: 18.3.3
Parent bin: Protein modification > lipidation
Child terms with annotated genes: Protein modification > lipidation > Cys-linked S-acylation > protein S-acyltransferase (4)
